Phospholipid metabolism in Enterovirga aerilata

Class: Lipid metabolism. Proteins placed by automatic annotation (unreviewed entries).

Member: acyl phosphate:glycerol-3-phosphate acyltransferase (EC 2.3.1.275). Genes: plsY (HJG44_13045, A0A849I7F2)
  an acyl phosphate + sn-glycerol 3-phosphate = a 1-acyl-sn-glycero-3-phosphate + phosphate [RHEA:34075]
Member: phosphate acyltransferase (EC 2.3.1.274). Genes: plsX (HJG44_05215, A0A849I358)
  a fatty acyl-[ACP] + phosphate = an acyl phosphate + holo-[ACP] [RHEA:42292]
